Clusters of the STRING functional association network
Organism: Citrus sinensis

Synthesis of glycosylphosphatidylinositol (GPI): A0A067DH17, A0A067E5K7, A0A067E763, A0A067EIR3, A0A067ERC8, A0A067FVQ7, A0A067G6Z4, A0A067GAL3, A0A067GPD0, A0A067H081, A0A067H2E5, A0A067H739
Phosphatidylinositol N-acetylglucosaminyltransferase activity, and Dolichol metabolic process: A0A067E5K7, A0A067E763, A0A067FVQ7, A0A067GPD0, A0A067H081
GPI ethanolamine phosphate transferase 1, and GPI-anchor biosynthesis: A0A067DZE4, A0A067E0X8, A0A067F4Q0, A0A067FIF9, A0A067FYE3, A0A067G1W7
Protein localization to cell surface, and Glycosylphosphatidylinositol (GPI)-anchor biosynthesis: A0A067D6S9, A0A067D8W7, A0A067DAW9, A0A067DKG3, A0A067DZ30, A0A067E6K6, A0A067EA57, A0A067EGF5, A0A067EJV0, A0A067EW45, A0A067F833, A0A067F875, A0A067FAU5, A0A067FRY2, A0A067FRY6
Protein localization to cell surface, and GPI inositol-deacylase PGAP1-like: A0A067D6S9, A0A067D8W7, A0A067DAW9, A0A067DKG3, A0A067EA57, A0A067EW45, A0A067F833, A0A067F875, A0A067FRY2, A0A067FRY6
Glycosylphosphatidylinositol (GPI)-anchor biosynthesis: A0A067DAW9, A0A067EW45, A0A067F875, A0A067FRY2, A0A067FRY6
CLU domain, and GPI ethanolamine phosphate transferase 1: A0A067DX14, A0A067E7E1, A0A067F849, A0A067FYE8, A0A067HF09
Mixed, incl. Conserved hypothetical protein CHP01589, plant, and ProlycopenC2 and GRAM domain-containing protein At1g03370/At5g50170-like: A0A067DM38, A0A067DPL4, A0A067FI09, A0A067G1A3, A0A067H3X0, A0A067H687, A0A067H8Y1
Mixed, incl. Beta-galactosidase activity, and pfkB family carbohydrate kinase: A0A067DC91, A0A067DI36, A0A067DPZ8, A0A067DS47, A0A067DTN1, A0A067DTY3, A0A067DW75, A0A067DWD7, A0A067DZ13, A0A067E1Y3, A0A067E305, A0A067E509, A0A067E5Y6, A0A067EBB5, A0A067EC47, A0A067EHL8, A0A067EKJ9, A0A067EMJ4, A0A067ER06, A0A067ETP6, A0A067EUT3, A0A067EXF9, A0A067EZ06, A0A067F229, A0A067F2J6, A0A067F2S2, A0A067F2S8, A0A067F5U4, A0A067FGJ1, A0A067FGM8, A0A067FH03, A0A067FM62, A0A067FPI6, A0A067FQ16, A0A067FSK8, A0A067FSX3, A0A067FUJ2, A0A067FV00, A0A067G1G6, A0A067G2I2, A0A067G4G1, A0A067G7B9, A0A067GIV8, A0A067GP98, A0A067GYB4, A0A067GYC8, A0A067GYK0, A0A067GYZ5, A0A067H1Q1, A0A067H241, A0A067H252, A0A067H2H5, A0A067H8T3, A0A067HAB4, A0A067HD46
Beta-galactosidase activity, and pfkB family carbohydrate kinase: A0A067DC91, A0A067DI36, A0A067DPZ8, A0A067DS47, A0A067DTN1, A0A067DTY3, A0A067DW75, A0A067E1Y3, A0A067E305, A0A067E509, A0A067E5Y6, A0A067EC47, A0A067EHL8, A0A067EKJ9, A0A067EMJ4, A0A067ER06, A0A067F229, A0A067F2J6, A0A067F2S2, A0A067F2S8, A0A067FGJ1, A0A067FGM8, A0A067FH03, A0A067FM62, A0A067FPI6, A0A067FQ16, A0A067FSK8, A0A067FSX3, A0A067G2I2, A0A067G7B9, A0A067GYB4, A0A067GYC8, A0A067GYK0, A0A067GYZ5, A0A067H1Q1, A0A067H241, A0A067H252, A0A067H2H5, A0A067H8T3, A0A067HD46
Glycoside hydrolase, family 35, and pfkB family carbohydrate kinase: A0A067DI36, A0A067DPZ8, A0A067DS47, A0A067DTN1, A0A067DTY3, A0A067DW75, A0A067E1Y3, A0A067E305, A0A067E509, A0A067E5Y6, A0A067EC47, A0A067EHL8, A0A067EKJ9, A0A067EMJ4, A0A067ER06, A0A067F229, A0A067F2J6, A0A067F2S2, A0A067F2S8, A0A067FGJ1, A0A067FH03, A0A067FM62, A0A067FPI6, A0A067FQ16, A0A067FSK8, A0A067G2I2, A0A067G7B9, A0A067GYB4, A0A067GYK0, A0A067H1Q1, A0A067H241, A0A067H252, A0A067H2H5, A0A067HD46
Mixed, incl. pfkB family carbohydrate kinase, and RNA glycosylase activity: A0A067DI36, A0A067DPZ8, A0A067DTN1, A0A067DTY3, A0A067E1Y3, A0A067EC47, A0A067EHL8, A0A067EKJ9, A0A067FH03, A0A067FM62, A0A067FQ16, A0A067FSK8, A0A067GYB4, A0A067H1Q1, A0A067H241, A0A067HD46
RNA glycosylase activity, and pfkB family carbohydrate kinase: A0A067DI36, A0A067DPZ8, A0A067DTN1, A0A067EC47, A0A067EKJ9, A0A067FM62, A0A067FSK8, A0A067GYB4, A0A067H1Q1, A0A067HD46
RNA glycosylase activity, and Etioplast organization: A0A067DPZ8, A0A067DTN1, A0A067EC47, A0A067EKJ9, A0A067FSK8
Glycoside hydrolase, family 35, and Glycosyl transferases group 1: A0A067DS47, A0A067DW75, A0A067E305, A0A067E509, A0A067E5Y6, A0A067F2S8, A0A067FGJ1, A0A067G2I2, A0A067GYK0, A0A067H252
Glycoside hydrolase, family 35: A0A067DS47, A0A067DW75, A0A067E305, A0A067FGJ1, A0A067G2I2
Mixed, incl. Plastid-encoded plastid RNA polymerase complex, and Protein PEP-related development arrested 1: A0A067DZ13, A0A067EBB5, A0A067EUT3, A0A067EXF9, A0A067F5U4, A0A067FUJ2, A0A067FV00, A0A067G1G6, A0A067G4G1, A0A067GIV8, A0A067GP98, A0A067HAB4
Plastid-encoded plastid RNA polymerase complex, and Putative DNA-binding (bihelical) motif predicted to be involved in chromosomal organisation: A0A067EBB5, A0A067FUJ2, A0A067G1G6, A0A067GIV8, A0A067GP98
Gamma-glutamylaminecyclotransferase, and Thioredoxin-like: A0A067DLH1, A0A067E7H1, A0A067EE90, A0A067EPW1, A0A067H674
Allantoin metabolic process, and Adenine transport: A0A067DKU9, A0A067DMU6, A0A067DTJ7, A0A067E2L8, A0A067E3M3, A0A067E3S5, A0A067E4R4, A0A067EK93, A0A067EPJ1, A0A067F1T2, A0A067G1J1, A0A067G8E2, A0A067GC65, A0A067GL57, A0A067H041, A0A067H0B0
Caffeine metabolism, and Allantoin metabolic process: A0A067DTJ7, A0A067EPJ1, A0A067F1T2, A0A067G8E2, A0A067GC65, A0A067H041
Adenine transport, and Pyrimidine nucleobase salvage: A0A067E2L8, A0A067E3M3, A0A067EK93, A0A067G1J1, A0A067H0B0
threonyl-tRNA aminoacylation, and histidyl-tRNA aminoacylation: A0A067DZ21, A0A067E6J5, A0A067F4P2, A0A067F5G9, A0A067GS30, A0A067GV04
Glycerophospholipid metabolism: A0A067DA46, A0A067DI02, A0A067DKI6, A0A067DL52, A0A067DR19, A0A067DUB4, A0A067DVR1, A0A067DWF4, A0A067DY50, A0A067E397, A0A067E3Y9, A0A067E444, A0A067E7E6, A0A067EL25, A0A067ELZ1, A0A067EPK4, A0A067EPW8, A0A067EQP4, A0A067EUC0, A0A067F329, A0A067F5U9, A0A067F7C1, A0A067F7J9, A0A067F848, A0A067FCG7, A0A067FCM0, A0A067FDV8, A0A067FF95, A0A067FG15, A0A067FGT6, A0A067FHN2, A0A067FJJ9, A0A067FPC7, A0A067FVM6, A0A067FW62, A0A067FWK6, A0A067G6M9, A0A067GBA4, A0A067GCS8, A0A067GE00, A0A067H0H8, A0A067H227, A0A067H251, A0A067H2J0, A0A067H4M5, A0A067H942, A0A067H9M4, A0A067HCB7
Ether lipid metabolism, and Phosphatidylserine decarboxylase-related: A0A067DA46, A0A067DKI6, A0A067DR19, A0A067DUB4, A0A067DWF4, A0A067DY50, A0A067E397, A0A067E3Y9, A0A067E7E6, A0A067EUC0, A0A067F329, A0A067F5U9, A0A067FDV8, A0A067FF95, A0A067FHN2, A0A067FJJ9, A0A067FPC7, A0A067FVM6, A0A067FW62, A0A067GCS8, A0A067H227, A0A067H251, A0A067H9M4, A0A067HCB7
Ether lipid metabolism, and Phosphatidylserine decarboxylase-related: A0A067DA46, A0A067DKI6, A0A067DR19, A0A067DUB4, A0A067DWF4, A0A067DY50, A0A067E397, A0A067E3Y9, A0A067E7E6, A0A067EUC0, A0A067F329, A0A067F5U9, A0A067FDV8, A0A067FF95, A0A067FJJ9, A0A067FPC7, A0A067FVM6, A0A067FW62, A0A067H227
Phosphoesterase family, and Phosphatidylethanolamine metabolic process: A0A067DUB4, A0A067DWF4, A0A067E397, A0A067E3Y9, A0A067E7E6, A0A067EUC0, A0A067F5U9, A0A067FDV8, A0A067FF95, A0A067FPC7, A0A067FVM6
Phosphatidylethanolamine metabolic process: A0A067E397, A0A067F5U9, A0A067FDV8, A0A067FF95, A0A067FVM6
Phospholipase D/Transphosphatidylase: A0A067DR19, A0A067DY50, A0A067F329, A0A067FJJ9, A0A067FW62
Plasmalogen synthase activity, and Phosphoesterase family: A0A067FHN2, A0A067GCS8, A0A067H251, A0A067H9M4, A0A067HCB7
Glycerolipid metabolism: A0A067DI02, A0A067DL52, A0A067DVR1, A0A067E444, A0A067EL25, A0A067ELZ1, A0A067EPK4, A0A067EPW8, A0A067EQP4, A0A067F7C1, A0A067F7J9, A0A067F848, A0A067FCG7, A0A067FCM0, A0A067FG15, A0A067FGT6, A0A067FWK6, A0A067G6M9, A0A067GBA4, A0A067GE00, A0A067H0H8, A0A067H2J0, A0A067H4M5, A0A067H942
Mixed, incl. Diacylglycerol kinase, and Phospholipid:diacylglycerol acyltransferase activity: A0A067DI02, A0A067DL52, A0A067DVR1, A0A067E444, A0A067EL25, A0A067ELZ1, A0A067EPK4, A0A067EQP4, A0A067F7C1, A0A067FCG7, A0A067FCM0, A0A067FG15, A0A067G6M9, A0A067H4M5, A0A067H942
Mixed, incl. Phospholipid:diacylglycerol acyltransferase activity, and Lipin, N-terminal: A0A067DI02, A0A067DL52, A0A067DVR1, A0A067E444, A0A067EQP4, A0A067F7C1, A0A067FCG7, A0A067FCM0, A0A067FG15, A0A067H942
Mixed, incl. Lipin, N-terminal, and Membrane bound O-acyl transferase, MBOAT: A0A067DL52, A0A067E444, A0A067EQP4, A0A067F7C1, A0A067FCG7
Lysophosphatidic acid acyltransferase activity, and Membrane bound O-acyl transferase, MBOAT: A0A067EPW8, A0A067F7J9, A0A067F848, A0A067FGT6, A0A067GBA4, A0A067H0H8
Mixed, incl. Phosphatidylserine decarboxylase-related, and Phosphatidate cytidylyltransferase activity: A0A067D3W8, A0A067D5Q5, A0A067DEQ9, A0A067EUN6, A0A067F0K5, A0A067F5U2, A0A067F6P3, A0A067FBN5, A0A067FXB3, A0A067FXD6, A0A067G1T2, A0A067G782, A0A067GF16, A0A067GID1, A0A067HD61
CDP-alcohol phosphatidyltransferase, and Phosphatidylserine decarboxylase-related: A0A067D3W8, A0A067D5Q5, A0A067F0K5, A0A067F5U2, A0A067F6P3, A0A067FXB3, A0A067FXD6, A0A067G782, A0A067GID1, A0A067HD61
CDP-alcohol phosphatidyltransferase, and Phosphatidate cytidylyltransferase: A0A067FXB3, A0A067FXD6, A0A067G782, A0A067GID1, A0A067HD61
glycerol-3-phosphate O-acyltransferase activity, and Glycerol-3-phosphate dehydrogenase, NAD-dependent: A0A067DXW5, A0A067DZQ3, A0A067EBE8, A0A067EGJ1, A0A067F4A0, A0A067FQ12, A0A067FSJ5, A0A067FVQ2, A0A067FYL3, A0A067GMA3, A0A067GX58, A0A067H5N4, A0A067H7K0
glycerol-3-phosphate O-acyltransferase activity: A0A067EGJ1, A0A067F4A0, A0A067FSJ5, A0A067FYL3, A0A067H5N4
